Carbohydrate metabolism > starch metabolism > degradation > hydrolysis and phosphorolysis > starch-debranching activities
Erigeron canadensis, MapMan bin assignment (PLAZA 5.0)

Identifier: 3.2.3.3.2
Parent bin: Carbohydrate metabolism > starch metabolism > degradation > hydrolysis and phosphorolysis
Child terms with annotated genes: Carbohydrate metabolism > starch metabolism > degradation > hydrolysis and phosphorolysis > starch-debranching activities > isoamylase (ISA3) (1); Carbohydrate metabolism > starch metabolism > degradation > hydrolysis and phosphorolysis > starch-debranching activities > pullulanase (PU1) (1)

Carbohydrate metabolism > starch metabolism > degradation > hydrolysis and phosphorolysis > starch-debranching activities > isoamylase (ISA3) (1):
- ECA232G0643

Carbohydrate metabolism > starch metabolism > degradation > hydrolysis and phosphorolysis > starch-debranching activities > pullulanase (PU1) (1):
- ECA238G3613
